EMBL GEMs Jannaschia pohangensis DSM 19073: Carbohydrates and related molecules
Organism: Jannaschia pohangensis DSM 19073
9 reactions and 6 genes.
The model file names no subsystems; reactions are grouped by the subsystem or pathway that their identifiers have in BiGG, VMH, KEGG or MetaCyc, so a group may be only a fragment of its pathway.

reaction | equation | compartment | EC | gene rule | PMID
Aldehyde dehydrogenase  propanal  NAD | H2O + NAD+ + Propanal → 2 H+ + NADH + Propionate (n-C3:0) | cytosol | - | WP_092779553.1 | -
Aldehyde dehydrogenase  aminoacetaldehyde  NAD | H2O + NAD+ + Aminoacetaldehyde → Glycine + H+ + NADH | cytosol | - | WP_092779553.1 | -
FORAMD | H2O + Formamide → Formate + Ammonium | cytosol | 3.5.1.49 | WP_092783553.1 | -
Galactarate dehydratase | D Galactarate → H2O + 5 Dehydro 4 deoxy D glucarate | cytosol | 4.2.1.42 | WP_092782961.1 | -
5 dehydro 4 deoxyglucarate aldolase | 5 Dehydro 4 deoxy D glucarate → Pyruvate + 2 Hydroxy 3 oxopropanoate | cytosol | 4.1.2.20 | - | -
2 hydroxy 3 oxopropionate reductase  NAD | (R)-Glycerate + NAD+ ⇌ H+ + NADH + 2 Hydroxy 3 oxopropanoate | cytosol | 1.1.1, 1.1.1.60 | WP_092778824.1 | -
Inositol catabolic reactions  lumped | ATP + 2-Inosose → ADP + Dihydroxyacetone phosphate + 2 H+ + Malonate semialdehyde | cytosol | - | - | -
Maltodextrin glucosidase  dextrin | 2 H2O + Dextrin → 2 D-Glucose | cytosol | - | WP_092776658.1 | -
Tartrate decarboxylase | H+ + L-tartrate → CO2 + (R)-Glycerate | cytosol | 4.1.1.73 | WP_092782578.1 | -

Genes: WP_092779553.1, WP_092783553.1, WP_092782961.1, WP_092778824.1, WP_092776658.1, WP_092782578.1